Glycerol degradation via glycerol kinase pathway in Salipaludibacillus neizhouensis

Class: Polyol metabolism. Proteins placed by automatic annotation (unreviewed entries).

Sub-pathway: sn-glycerol 3-phosphate from glycerol
Step 1 of 1: glycerol kinase (EC 2.7.1.30). Genes: glpK (CR203_19990, A0A3A9KDS7)
  glycerol + ATP = sn-glycerol 3-phosphate + ADP + H(+) [RHEA:21644]

Sub-pathway: glycerone phosphate from sn-glycerol 3-phosphate (anaerobic route)
Step 1 of 1: glycerol-3-phosphate dehydrogenase (EC 1.1.5.3). Genes: CR203_19995 (A0A3A9JXI6)
  a quinone + sn-glycerol 3-phosphate = dihydroxyacetone phosphate + a quinol [RHEA:18977]
